Organism: Rattus norvegicus (translated from human by orthology)
Evidence: text mining, prediction, high-throughput screens or automatic expansion of pathway diagrams; not curated as such by hand

Text-mined or predicted regulation:
- Zfp263 regulates transcription of [this gene product] [PAZAR, DoRothEA confidence D; PMID 19887448]
- Transcription factors without a cited paper, each regulates transcription of [this gene product]: A0A8I5ZMQ8, Egr1, Ets1, Fos, Foxa1, Foxp1, Hnf4a, Mitf, Prdm14, Tfap2c [PAZAR, DoRothEA confidence D]; Tal1 [ENCODE-proximal]

Target: Trim67
Identifier: D3ZTX1